Triacylglycerol biosynthesis in Acinetobacter haemolyticus CIP 64.3 = MTCC 9819

Class: Glycerolipid metabolism. Proteins placed by automatic annotation (unreviewed entries).

Member: diacylglycerol O-acyltransferase (EC 2.3.1.20). Genes: F927_02462 (N9GJA4)
  an acyl-CoA + a 1,2-diacyl-sn-glycerol = a triacyl-sn-glycerol + CoA [RHEA:10868]
